L-valine biosynthesis in Desulfocapsa sulfexigens DSM 10523

Class: Amino-acid biosynthesis. Proteins placed by automatic annotation (unreviewed entries).

Sub-pathway: L-valine from pyruvate
Step 1 of 4: acetolactate synthase (EC 2.2.1.6). Genes: UWK_02593 (M1NHQ2), UWK_02594 (M1PHQ3)
  2 pyruvate + H(+) = (2S)-2-acetolactate + CO2 [RHEA:25249]
Step 2 of 4: ketol-acid reductoisomerase (NADP(+)) (EC 1.1.1.86); ketol-acid reductoisomerase [NAD(P)(+)] (EC 1.1.1.383). Genes: ilvC (UWK_00199, M1PAF7)
  (2R)-2,3-dihydroxy-3-methylbutanoate + NADP(+) = (2S)-2-acetolactate + NADPH + H(+) [RHEA:22068]
  (2R,3R)-2,3-dihydroxy-3-methylpentanoate + NADP(+) = (S)-2-ethyl-2-hydroxy-3-oxobutanoate + NADPH + H(+) [RHEA:13493]
Step 3 of 4: dihydroxy-acid dehydratase (EC 4.2.1.9). Genes: ilvD (UWK_00502, M1PBF0)
  (2R)-2,3-dihydroxy-3-methylbutanoate = 3-methyl-2-oxobutanoate + H2O [RHEA:24809]
  (2R,3R)-2,3-dihydroxy-3-methylpentanoate = (S)-3-methyl-2-oxopentanoate + H2O [RHEA:27694]
Step 4 of 4: branched-chain-amino-acid transaminase (EC 2.6.1.42). Genes: UWK_01376 (M1P8F3)
  L-isoleucine + 2-oxoglutarate = (S)-3-methyl-2-oxopentanoate + L-glutamate [RHEA:24801]
  L-valine + 2-oxoglutarate = 3-methyl-2-oxobutanoate + L-glutamate [RHEA:24813]
  L-leucine + 2-oxoglutarate = 4-methyl-2-oxopentanoate + L-glutamate [RHEA:18321]
